Organism: Malus domestica
Source: MapMan bin assignment (PLAZA 5.0)

ETF electron transfer flavoprotein heterodimer (3):
MD03G1209400, MD13G1212500, MD16G1216100

Electron transfer flavoprotein-ubiquinone oxidoreductase (1):
MD04G1042900

MapMan bin: Amino acid metabolism > degradation > branched-chain amino acid > acyl-CoA dehydrogenase oxidation
Identifier: 4.2.7.8
Parent bin: Amino acid metabolism > degradation > branched-chain amino acid
Child terms with annotated genes: Amino acid metabolism > degradation > branched-chain amino acid > acyl-CoA dehydrogenase oxidation > ETF electron transfer flavoprotein heterodimer (3); Amino acid metabolism > degradation > branched-chain amino acid > acyl-CoA dehydrogenase oxidation > electron transfer flavoprotein-ubiquinone oxidoreductase (ETF-QO) (1)
